Organism: Cyanobium usitatum str. Tous. Proteins placed by automatic annotation (unreviewed entries).

Sub-pathway: agmatine from L-arginine
Step 1 of 1: arginine decarboxylase (EC 4.1.1.19). Genes: speA (C7K55_07010, A0A2P7MX55)
  L-arginine + H(+) = agmatine + CO2 [RHEA:17641]

Pathway: agmatine biosynthesis (amine and polyamine biosynthesis) in Cyanobium usitatum str. Tous.
